pyrimidine deoxyribonucleosides salvage

Organism: Zea mays CML322
Source: MaizeGDB_E2P2_CML322 E2P2 pathway table (computationally predicted pathway/genome database)

Steps:
1. H+ + H2O + 2'-deoxycytidine => 2'-deoxyuridine + ammonium (EC 3.5.4.5; CYTIDEAM-RXN)
   enzyme: cytidine deaminase, encoded by Zm00025ab160930, Zm00025ab375270
2. 2'-deoxyuridine + ATP => H+ + dUMP + ADP (EC 2.7.1.145, 2.7.1.21; DURIDKI-RXN)
   no enzyme is linked to this step in the database
3. a 5,10-methylenetetrahydrofolate + dUMP => dTMP + a 7,8-dihydrofolate (EC 2.1.1.45; THYMIDYLATESYN-RXN)
   enzyme: thymidylate synthase, encoded by Zm00025ab028110, Zm00025ab116260, Zm00025ab175850
4. thymidine + ATP => H+ + dTMP + ADP (EC 2.7.1.145, 2.7.1.21; THYKI-RXN)
   no enzyme is linked to this step in the database
5. 2'-deoxycytidine + a nucleoside triphosphate => dCMP + a nucleoside diphosphate + H+ (EC 2.7.1.74; DEOXYCYTIDINE-KINASE-RXN)
   enzyme: deoxycytidine kinase, encoded by Zm00025ab151620, Zm00025ab361930
   follows step 1

Genes (7): Zm00025ab160930, Zm00025ab375270, Zm00025ab028110, Zm00025ab116260, Zm00025ab175850, Zm00025ab151620, Zm00025ab361930

Identifier: PWY-7199
Pathway class: Pyrimidine Nucleotide Salvage
Linked pathways: dTMP -> pyrimidine deoxyribonucleotide phosphorylation; dCMP -> pyrimidine deoxyribonucleotide phosphorylation
Evidence in the reference record: computational

Summary (from the reference record of this pathway):
General Background Deoxyribonucleotides are synthesised de novo at the diphosphate level through reduction of the 2’-hydroxyl group of the corresponding ribonucleotides (see pyrimidine deoxyribonucleotides de novo biosynthesis I). This reduction is mediated by the key enzyme ribonucleoside-diphosphate reductase. The de novo synthesis of ribonucleotides is very expensive, and organisms have adapted to salvage potential precursors from their environment. Since nucleotides can not be imported into the cell due to the negative charge of the phosphate groups, salvage is limited to free bases and nucleosides. Salvage is very important for many types of organisms and cells. It has been shown that in quiescent or terminally differentiated mammalian cells, resting in the G0 phase, ribonucleotide reductase is not produced due to a block during transcription and the cells rely on salvage for deoxyribonucleotides for DNA repair [PMID 3044582, 1696835]. Similarly, the salvage pathway is the sole provider of deoxyribonucleotides to be used in DNA repair or mitochondrial DNA replication in G1 cells. Studies with the plant Arabidopsis thaliana showed that uracil salvage is necessary for early development [PMID 19563437] and that uridine salvage plays a crucial role in photoassimilate allocation and partioning [PMID 21828290]. The deoxyribonucleosides enter through the cell membrane by facilitated diffusion via a low affinity, high capacity, non-concentrative nucleoside carrier protein with a wide specificity, possessed by almost all animal cells [PMID 3048401]. The next step in the salvage pathway is the phosphorylation of the nucleosides to monophosphates. Once phosphorylation occurs, the nucleotides are trapped intracellularly due to their negative charge. About This Pathway Deoxyribonucleoside kinases salvage deoxyribonucleosides by phosphorylating them at the 5' position. The key enzymes in the salvage of pyrimidine deoxyribonucleosides are thymidine kinase (EC 2.7.1.21) (which also phosphorylates deoxyuridine) and deoxycytidine kinase (EC 2.7.1.74). This salvage pathway is well characterized in bacteria [PMID 402352], mammals [PMID 7494863], and plants [PMID 22897443]. Mammalian cells contain both of these kinases. In humans deoxycytidine kinase is encoded by the DCK gene, while two isozymes, encoded by TK1 and TK2, catalyze thymidine kinase activity [PMID 6281270, 8380161]. Arabidopsis thaliana posseses two thymidine kinase genes (TK1a and TK1b), and a broad substrate range deoxynucleoside kinase encoded by a single DNK gene that can phosphorylate both 2'-deoxyuridine and 2'-deoxycytidine [PMID 22897443]. Most eubacteria also employ this salvage pathway. However, some organisms, including Escherichia coli and Salmonella enterica enterica serovar Typhi, lack the enzyme that phosphorylates deoxycytidine. The yeast Saccharomyces cerevisiae does not have any deoxyribonucleoside kinases, and thus does not possess this pathway. In addition to these two kinases, the pathway also shows how 2'-deoxycytidine can be salvaged for the synthesis of deoxythymidine nucleotides. This is enabled by deamination to 2'-deoxyuridine, followed by phosphorylation by thymidine kinase to form dUMP. The latter can be converted directly to dTMP by the action of thymidylate synthase (EC 2.1.1.45).
